Ubiquinone and other terpenoid-quinone biosynthesis - Spiribacter roseus
KEGG pathway sros00130
Organism: Spiribacter roseus (Prokaryotes > Bacteria > other Gammaproteobacteria > Spiribacter)
Projected from a reference pathway through KEGG orthologs, so not all of it need apply to this organism.
Class: Metabolism > Metabolism of cofactors and vitamins

Ubiquinone (UQ), also called coenzyme Q, and plastoquinone (PQ) are electron carriers in oxidative phosphorylation and photosynthesis, respectively. The quinoid nucleus of ubiquinone is derived from the shikimate pathway; 4-hydroxybenzoate is directly formed from chorismate in bacteria, while it can be formed from either chorismate or tyrosine in yeast. The following biosynthesis of terpenoid moiety involves reactions of prenylation, decarboxylation, and three hydroxylations alternating with three methylations. The order of these reactions are somewhat different between bacteria and yeast. Phylloquinone (vitamin K1), menaquinone (vitamin K2), and tocopherol (vitamin E) are fat-soluble vitamins. Phylloquinone is a compound present in all photosynthetic plants serving as a cofactor for photosystem I-mediated electron transport. Menaquinone is an obligatory component of the electron-transfer pathway in bacteria.

Ubiquinone biosynthesis, prokaryotes, chorismate (+ polyprenyl-PP) => ubiquinol (module M00117, partly present):
Step 1: Chorismate <=> 4-Hydroxybenzoate. 4-Hydroxybenzoate + Pyruvate <=> Chorismate (R01302, EC 4.1.3.40). Catalysed by chorismate lyase: BBH56_00590.
Step 2: 4-Hydroxybenzoate + all-trans-Polyprenyl diphosphate => 4-Hydroxy-3-polyprenylbenzoate. all-trans-Polyprenyl diphosphate + 4-Hydroxybenzoate <=> 4-Hydroxy-3-polyprenylbenzoate + Diphosphate (R05000, EC 2.5.1.39). Catalysed by 4-hydroxybenzoate polyprenyltransferase: BBH56_00595.
Step 3: 4-Hydroxy-3-polyprenylbenzoate => 2-Polyprenylphenol. Reaction R04985. No gene is listed for this step.
Step 4: 2-Polyprenylphenol => 2-Polyprenyl-6-hydroxyphenol. Reaction R08768. No gene is listed for this step.
Step 5: 2-Polyprenyl-6-hydroxyphenol => 2-Polyprenyl-6-methoxyphenol. 2-Polyprenyl-6-hydroxyphenol + S-Adenosyl-L-methionine <=> 2-Polyprenyl-6-methoxyphenol + S-Adenosyl-L-homocysteine (R08769, EC 2.1.1.222). Catalysed by 2-polyprenyl-6-hydroxyphenyl methylase / 3-demethylubiquinone-9 3-methyltransferase: BBH56_02580, BBH56_02700.
Step 6: 2-Polyprenyl-6-methoxyphenol => 2-Methoxy-6-all-trans-polyprenyl-1,4-benzoquinol. 2-Polyprenyl-6-methoxyphenol + Oxygen <=> 2-Methoxy-6-all-trans-polyprenyl-1,4-benzoquinol + H2O (R12658, EC 1.14.13.-). Catalysed by 2-octaprenyl-6-methoxyphenol hydroxylase: BBH56_08365.
Step 7: 2-Methoxy-6-all-trans-polyprenyl-1,4-benzoquinol => 5-Methoxy-2-methyl-3-(all-trans-polyprenyl)benzene-1,4-diol. S-Adenosyl-L-methionine + 2-Methoxy-6-all-trans-polyprenyl-1,4-benzoquinol <=> S-Adenosyl-L-homocysteine + 5-Methoxy-2-methyl-3-(all-trans-polyprenyl)benzene-1,4-diol (R09737, EC 2.1.1.201). Catalysed by demethylmenaquinone methyltransferase / 2-methoxy-6-polyprenyl-1,4-benzoquinol methylase: BBH56_08765.
Step 8: 5-Methoxy-2-methyl-3-(all-trans-polyprenyl)benzene-1,4-diol => 3-Demethylubiquinol. 5-Methoxy-2-methyl-3-(all-trans-polyprenyl)benzene-1,4-diol + Reduced acceptor + Oxygen <=> 3-Demethylubiquinol + Acceptor + H2O (R12067, EC 1.14.99.60). Catalysed by 3-demethoxyubiquinol 3-hydroxylase: BBH56_05560.
Step 9: 3-Demethylubiquinol => Ubiquinol. S-Adenosyl-L-methionine + 3-Demethylubiquinol <=> S-Adenosyl-L-homocysteine + Ubiquinol (R12657, EC 2.1.1.64). Catalysed by 2-polyprenyl-6-hydroxyphenyl methylase / 3-demethylubiquinone-9 3-methyltransferase: BBH56_02580, BBH56_02700.

Further reactions:
* Demethylmenaquinol => Menaquinol. Demethylmenaquinol + S-Adenosyl-L-methionine <=> Menaquinol + S-Adenosyl-L-homocysteine (R09736, EC 2.1.1.163). Catalysed by demethylmenaquinone methyltransferase / 2-methoxy-6-polyprenyl-1,4-benzoquinol methylase: BBH56_08765.
* Phylloquinone => Phylloquinol. Phylloquinone + NADH + H+ <=> Phylloquinol + NAD+ (R03816, EC 1.6.5.2). Catalysed by NAD(P)H dehydrogenase (quinone): BBH56_01675, BBH56_08140.
* Links 2-Polyprenyl-3-methyl-6-methoxy-1,4-benzoquinone and 2-Polyprenyl-3-methyl-5-hydroxy-6-methoxy-1,4-benzoquinone. 2-Polyprenyl-3-methyl-6-methoxy-1,4-benzoquinone + Reduced acceptor + Oxygen <=> 2-Polyprenyl-3-methyl-5-hydroxy-6-methoxy-1,4-benzoquinone + Acceptor + H2O (R08775, EC 1.14.13.-). Catalysed by 3-demethoxyubiquinol 3-hydroxylase: BBH56_05560.
* Menaquinone => Menaquinol. Menaquinone + H+ + NADH <=> Menaquinol + NAD+ (R02964, EC 1.6.5.2). Catalysed by NAD(P)H dehydrogenase (quinone): BBH56_01675, BBH56_08140.
* 2-Polyprenyl-6-methoxyphenol + Oxygen <=> 2-Polyprenyl-6-methoxy-1,4-benzoquinone + H2O (R08773, EC 1.14.13.-). Catalysed by 2-octaprenyl-6-methoxyphenol hydroxylase: BBH56_08365.
* 2-Polyprenyl-6-methoxy-1,4-benzoquinone + S-Adenosyl-L-methionine <=> 2-Polyprenyl-3-methyl-6-methoxy-1,4-benzoquinone + S-Adenosyl-L-homocysteine (R08774). Catalysed by demethylmenaquinone methyltransferase / 2-methoxy-6-polyprenyl-1,4-benzoquinol methylase: BBH56_08765.
